A KEGG organism pathway
Organism: Streptomyces dengpaensis (Prokaryotes > Bacteria > Actinomycetota > Streptomyces)
Genes are placed on KEGG's reference pathway by orthology. The organism may not use every step.

Reaction sequence 1
Step 1: L-Ornithine <=> L-Glutamate 5-semialdehyde. L-Ornithine + 2-Oxoglutarate <=> L-Glutamate 5-semialdehyde + L-Glutamate (R00667, EC 2.6.1.13). Catalysed by ornithine--oxo-acid transaminase: C4B68_04785, rocD (C4B68_15455), rocD (C4B68_35400).
Step 2: L-Glutamate 5-semialdehyde <=> (S)-1-Pyrroline-5-carboxylate. L-Glutamate 5-semialdehyde <=> (S)-1-Pyrroline-5-carboxylate + H2O (R03314). Non-enzymatic.
Step 3: (S)-1-Pyrroline-5-carboxylate <=> L-Proline. L-Proline + NAD+ <=> (S)-1-Pyrroline-5-carboxylate + NADH + H+ (R01248, EC 1.5.1.2). Catalysed by pyrroline-5-carboxylate reductase: proC (C4B68_17505). Alternatively: L-Proline + NADP+ <=> (S)-1-Pyrroline-5-carboxylate + NADPH + H+ (R01251, EC 1.5.1.2). Catalysed by pyrroline-5-carboxylate reductase: proC.
Step 4: L-Proline => (S)-1-Pyrroline-5-carboxylate. L-Proline + Quinone <=> (S)-1-Pyrroline-5-carboxylate + Hydroquinone (R01253, EC 1.5.5.2). Catalysed by proline dehydrogenase: C4B68_11645.

Reaction sequence 2
Step 1: L-Glutamate => L-Glutamyl 5-phosphate. ATP + L-Glutamate <=> ADP + L-Glutamyl 5-phosphate (R00239, EC 2.7.2.11). Catalysed by glutamate 5-kinase: C4B68_26840.
Step 2: L-Glutamyl 5-phosphate => L-Glutamate 5-semialdehyde. L-Glutamate 5-semialdehyde + Orthophosphate + NADP+ <=> L-Glutamyl 5-phosphate + NADPH + H+ (R03313, EC 1.2.1.41). Catalysed by glutamate-5-semialdehyde dehydrogenase: C4B68_26850.
Step 3: L-Glutamate 5-semialdehyde <=> (S)-1-Pyrroline-5-carboxylate. L-Glutamate 5-semialdehyde <=> (S)-1-Pyrroline-5-carboxylate + H2O (R03314). Non-enzymatic.
Step 4: (S)-1-Pyrroline-5-carboxylate <=> L-Proline. Reaction R01251 (proC), as in step 3 of reaction sequence 1.

Further reactions
  S-Adenosylmethioninamine + Putrescine => Spermidine. S-Adenosylmethioninamine + Putrescine <=> 5'-Methylthioadenosine + Spermidine (R01920, EC 2.5.1.16). Catalysed by spermidine synthase: C4B68_18615.
  N4-Acetylaminobutanal => 4-Acetamidobutanoate. N4-Acetylaminobutanal + NAD+ + H2O <=> 4-Acetamidobutanoate + NADH + H+ (R05050, EC 1.2.1.3). Catalysed by aldehyde dehydrogenase (NAD+): C4B68_14940, C4B68_17880, C4B68_28260, C4B68_32030, C4B68_37105.
  L-Arginine <=> Guanidinoacetate. L-Arginine + Glycine <=> L-Ornithine + Guanidinoacetate (R00565, EC 2.1.4.1). Catalysed by glycine amidinotransferase: C4B68_21985.
  L-Glutamate 5-semialdehyde => L-Glutamate. L-Glutamate 5-semialdehyde + NADP+ + H2O <=> L-Glutamate + NADPH + H+ (R13148, EC 1.2.1.88). Catalysed by 1-pyrroline-5-carboxylate dehydrogenase: pruA (C4B68_11640).
  L-Arginine => L-Ornithine. L-Arginine + 2 H2O <=> L-Ornithine + CO2 + 2 Ammonia (R13308, EC 3.5.3.27). Catalysed by arginine dihydrolase: C4B68_35405.
  N(omega)-Hydroxyarginine => Nitric oxide. 2 N(omega)-Hydroxyarginine + Reduced flavodoxin + 2 Oxygen <=> 2 L-Citrulline + 2 Nitric oxide + Oxidized flavodoxin + 2 H2O (R11713, EC 1.14.14.47). Catalysed by nitric-oxide synthase, bacterial: C4B68_35890.
  4-Guanidinobutanamide => 4-Guanidinobutanoate. 4-Guanidinobutanamide + H2O <=> 4-Guanidinobutanoate + Ammonia (R03180, EC 3.5.1.4). Catalysed by amidase: C4B68_03720, C4B68_03940, C4B68_07285, C4B68_16655.
  4-Aminobutanoate => 4-Guanidinobutanoate. L-Arginine + 4-Aminobutanoate <=> L-Ornithine + 4-Guanidinobutanoate (R01989, EC 2.1.4.1). Catalysed by glycine amidinotransferase: C4B68_21985.
  L-Arginine => N(omega)-Hydroxyarginine. 2 L-Arginine + 2 Reduced flavodoxin + 2 Oxygen <=> 2 N(omega)-Hydroxyarginine + 2 Oxidized flavodoxin + 2 H2O (R11712, EC 1.14.14.47). Catalysed by nitric-oxide synthase, bacterial: C4B68_35890.
  4-Aminobutyraldehyde => 4-Aminobutanoate. 4-Aminobutyraldehyde + NADP+ + H2O <=> 4-Aminobutanoate + NADPH + H+ (R01986, EC 1.2.1.3). Catalysed by aldehyde dehydrogenase (NAD+): C4B68_14940, C4B68_17880, C4B68_28260, C4B68_32030, C4B68_37105.
  4-Aminobutyraldehyde => 4-Aminobutanoate. 4-Aminobutyraldehyde + NAD+ + H2O <=> 4-Aminobutanoate + NADH + H+ (R02549, EC 1.2.1.3). Catalysed by aldehyde dehydrogenase (NAD+): C4B68_14940, C4B68_17880, C4B68_28260, C4B68_32030, C4B68_37105.
  Putrescine => N-Acetylputrescine. Acetyl-CoA + Putrescine <=> CoA + N-Acetylputrescine (R01154, EC 2.3.1.57). Catalysed by diamine N-acetyltransferase: C4B68_12800, C4B68_14070.
  Putrescine => 4-Aminobutyraldehyde. Putrescine + 2-Oxoglutarate <=> 4-Aminobutyraldehyde + L-Glutamate (R01155, EC 2.6.1.82). Catalysed by putrescine aminotransferase: C4B68_04435.
  Creatinine => N-Methylhydantoin. Creatinine + H2O <=> N-Methylhydantoin + Ammonia (R02922, EC 3.5.4.21). Catalysed by cytosine/creatinine deaminase: C4B68_16410; cytosine/creatinine deaminase: C4B68_17130.
  L-Glutamate 5-semialdehyde => L-Glutamate. L-Glutamate 5-semialdehyde + NAD+ + H2O <=> L-Glutamate + NADH + H+ (R00245, EC 1.2.1.88). Catalysed by 1-pyrroline-5-carboxylate dehydrogenase: pruA.
  (S)-1-Pyrroline-5-carboxylate => L-Glutamate. (S)-1-Pyrroline-5-carboxylate + NAD+ + 2 H2O <=> L-Glutamate + NADH + H+ (R00707, EC 1.2.1.88). Catalysed by 1-pyrroline-5-carboxylate dehydrogenase: pruA.
  L-1-Pyrroline-3-hydroxy-5-carboxylate => Hydroxyproline. Hydroxyproline + NAD+ <=> L-1-Pyrroline-3-hydroxy-5-carboxylate + NADH + H+ (R03291, EC 1.5.1.2). Catalysed by pyrroline-5-carboxylate reductase: proC.
  L-1-Pyrroline-3-hydroxy-5-carboxylate => Hydroxyproline. Hydroxyproline + NADP+ <=> L-1-Pyrroline-3-hydroxy-5-carboxylate + NADPH + H+ (R03293, EC 1.5.1.2). Catalysed by pyrroline-5-carboxylate reductase: proC.
  L-4-Hydroxyglutamate semialdehyde => L-erythro-4-Hydroxyglutamate. L-erythro-4-Hydroxyglutamate + NADH + H+ <=> L-4-Hydroxyglutamate semialdehyde + NAD+ + H2O (R05051, EC 1.2.1.88). Catalysed by 1-pyrroline-5-carboxylate dehydrogenase: pruA.
  L-erythro-4-Hydroxyglutamate => (4R)-4-Hydroxy-2-oxoglutarate. L-erythro-4-Hydroxyglutamate + 2-Oxoglutarate <=> (4R)-4-Hydroxy-2-oxoglutarate + L-Glutamate (R05052, EC 2.6.1.1). Catalysed by aspartate aminotransferase: C4B68_16355.
  L-1-Pyrroline-3-hydroxy-5-carboxylate => L-erythro-4-Hydroxyglutamate. L-1-Pyrroline-3-hydroxy-5-carboxylate + NAD+ + 2 H2O <=> L-erythro-4-Hydroxyglutamate + NADH + H+ (R04444, EC 1.2.1.88). Catalysed by 1-pyrroline-5-carboxylate dehydrogenase: pruA.
  L-1-Pyrroline-3-hydroxy-5-carboxylate => L-erythro-4-Hydroxyglutamate. L-1-Pyrroline-3-hydroxy-5-carboxylate + NADP+ + 2 H2O <=> L-erythro-4-Hydroxyglutamate + NADPH + H+ (R04445, EC 1.2.1.88). Catalysed by 1-pyrroline-5-carboxylate dehydrogenase: pruA.
  D-Proline => 1-Pyrroline-2-carboxylate. D-Proline + Oxygen <=> 1-Pyrroline-2-carboxylate + Hydrogen peroxide (R02894, EC 1.4.3.3). Catalysed by D-amino-acid oxidase: C4B68_25870.
  Peptide => L-Proline. Peptide + H2O <=> L-Proline + Peptide (R00135, EC 3.4.11.5). Catalysed by proline iminopeptidase: pip (C4B68_30355).

Other genes on the map
  speB (C4B68_25810): agmatinase [K25365; EC 3.5.3.7, 3.5.3.10]

Name of this pathway: Arginine and proline metabolism - Streptomyces dengpaensis
KEGG pathway sdx00330
Class: Metabolism > Amino acid metabolism

Modules complete in this genome
  Proline biosynthesis, glutamate => proline (M00015)
  Proline degradation, proline => glutamate (M00970)
  Proline metabolism (M00972)
